Organism: Colletotrichum sidae. Proteins placed by automatic annotation (unreviewed entries).

Sub-pathway: D-glucuronate from myo-inositol
Step 1 of 1: inositol oxygenase (EC 1.13.99.1). Genes: MIOX1 (C8034_v011385, A0A4R8TIS7)
  myo-inositol + O2 = D-glucuronate + H2O + H(+) [RHEA:23696]

Pathway: myo-inositol degradation into D-glucuronate (polyol metabolism) in Colletotrichum sidae.
